Reactions with no subsystem in Glutamicibacter sp. (part 1 of 3)
Subsystem of Glutamicibacter_sp__S15_bc15__testmultiplegenomes_RAST_fbamodel_SEED_model (TheMEMOLab/SalmonMicrobialGenomeAtlas_SMGA), a genome-scale metabolic model of Glutamicibacter sp.. It holds 215 reactions and 260 genes.

reaction | equation | compartment | EC | gene rule | PMID
rxn10126_c0: succinate dehyrdogenase | FADH2 + Ubiquinone-8 → FAD + H+ + Ubiquinol-8 | cytosol_0 | - | Glutamicibacter_sp._S15_bc15__testmultiplegenomes.RAST.CDS.1260 or Glutamicibacter_sp._S15_bc15__testmultiplegenomes.RAST.CDS.1259 | -
rxn08792_c0: lactate oxidation | L-Lactate + Ubiquinone-8 → Pyruvate + Ubiquinol-8 | cytosol_0 | 1.1.2.3 | Glutamicibacter_sp._S15_bc15__testmultiplegenomes.RAST.CDS.3953 | -
rxn00460_c0: UTP pyruvate 2 O phosphotransferase | Pyruvate + UTP → UDP + Phosphoenolpyruvate + H+ | cytosol_0 | 2.7.1.40 | Glutamicibacter_sp._S15_bc15__testmultiplegenomes.RAST.CDS.2823 | -
rxn00411_c0: CTP pyruvate 2 O phosphotransferase | Pyruvate + CTP → Phosphoenolpyruvate + H+ + CDP | cytosol_0 | 2.7.1.40 | Glutamicibacter_sp._S15_bc15__testmultiplegenomes.RAST.CDS.2823 | -
rxn08655_c0: Glycolate oxidase | Glycolate + Ubiquinone-8 → Glyoxalate + Ubiquinol-8 | cytosol_0 | - | Glutamicibacter_sp._S15_bc15__testmultiplegenomes.RAST.CDS.3485 or Glutamicibacter_sp._S15_bc15__testmultiplegenomes.RAST.CDS.3486 or Glutamicibacter_sp._S15_bc15__testmultiplegenomes.RAST.CDS.1068 | -
rxn05734_c0: aldehyde dehydrogenase (glyoxylate, NAD) | H2O + NAD + Glyoxalate ⇌ NADH + 2 H+ + Oxalate | cytosol_0 | - | Glutamicibacter_sp._S15_bc15__testmultiplegenomes.RAST.CDS.1132 or Glutamicibacter_sp._S15_bc15__testmultiplegenomes.RAST.CDS.3494 or Glutamicibacter_sp._S15_bc15__testmultiplegenomes.RAST.CDS.566 or Glutamicibacter_sp._S15_bc15__testmultiplegenomes.RAST.CDS.646 or Glutamicibacter_sp._S15_bc15__testmultiplegenomes.RAST.CDS.306 or Glutamicibacter_sp._S15_bc15__testmultiplegenomes.RAST.CDS.3493 or Glutamicibacter_sp._S15_bc15__testmultiplegenomes.RAST.CDS.3865 or Glutamicibacter_sp._S15_bc15__testmultiplegenomes.RAST.CDS.1273 | -
rxn23589_c0: RXN-13329 | NH3 + Glyoxalate → H2O + Iminoglycine | cytosol_0 | - | unknown gene | -
rxn01480_c0: 3-Hydroxy-2-methylpropanoate:NAD+ oxidoreductase | NAD + 3-Hydroxyisobutyrate ⇌ NADH + H+ + 3-Oxo-2-methylpropanoate | cytosol_0 | 1.1.1.31 | (Glutamicibacter_sp._S15_bc15__testmultiplegenomes.RAST.CDS.2871 or Glutamicibacter_sp._S15_bc15__testmultiplegenomes.RAST.CDS.1133 or Glutamicibacter_sp._S15_bc15__testmultiplegenomes.RAST.CDS.17 or Glutamicibacter_sp._S15_bc15__testmultiplegenomes.RAST.CDS.2637 or Glutamicibacter_sp._S15_bc15__testmultiplegenomes.RAST.CDS.3340) or (Glutamicibacter_sp._S15_bc15__testmultiplegenomes.RAST.CDS.701 or Glutamicibacter_sp._S15_bc15__testmultiplegenomes.RAST.CDS.3606) | -
rxn00671_c0: 2-Methyl-3-oxopropanoate:NAD+ oxidoreductase (CoA-propanoylating) | NAD + CoA + 3-Oxo-2-methylpropanoate ⇌ NADH + CO2 + Propionyl-CoA | cytosol_0 | 1.2.1.27 | Glutamicibacter_sp._S15_bc15__testmultiplegenomes.RAST.CDS.3483 | -
rxn01241_c0: Dihydrolipoamide:NAD+ oxidoreductase | NAD + Dihydrolipoamide ⇌ NADH + H+ + Lipoamide | cytosol_0 | 1.8.1.4 | Glutamicibacter_sp._S15_bc15__testmultiplegenomes.RAST.CDS.1356 or Glutamicibacter_sp._S15_bc15__testmultiplegenomes.RAST.CDS.2916 or (Glutamicibacter_sp._S15_bc15__testmultiplegenomes.RAST.CDS.811 or Glutamicibacter_sp._S15_bc15__testmultiplegenomes.RAST.CDS.810) | -
rxn05250_c0: FACOAL160(ISO) | ATP + CoA + fa6 → PPi + AMP + fa6coa | cytosol_0 | 6.2.1.3 | Glutamicibacter_sp._S15_bc15__testmultiplegenomes.RAST.CDS.931 or Glutamicibacter_sp._S15_bc15__testmultiplegenomes.RAST.CDS.1317 or Glutamicibacter_sp._S15_bc15__testmultiplegenomes.RAST.CDS.979 or Glutamicibacter_sp._S15_bc15__testmultiplegenomes.RAST.CDS.3784 or Glutamicibacter_sp._S15_bc15__testmultiplegenomes.RAST.CDS.3869 or Glutamicibacter_sp._S15_bc15__testmultiplegenomes.RAST.CDS.343 or Glutamicibacter_sp._S15_bc15__testmultiplegenomes.RAST.CDS.1863 or Glutamicibacter_sp._S15_bc15__testmultiplegenomes.RAST.CDS.3105 | -
rxn02632_c0: (S,S)-Butane-2,3-diol:NAD+ oxidoreductase | NAD + (S,S)-2,3-Butanediol ⇌ NADH + H+ + (S)-Acetoin | cytosol_0 | - | (Glutamicibacter_sp._S15_bc15__testmultiplegenomes.RAST.CDS.58 or Glutamicibacter_sp._S15_bc15__testmultiplegenomes.RAST.CDS.57) or Glutamicibacter_sp._S15_bc15__testmultiplegenomes.RAST.CDS.175 | -
rxn05457_c0: Acyl carrier protein acetyltransferase | CoA + Myristoyl-ACP ⇌ Myristoyl-CoA + ACP | cytosol_0 | - | Glutamicibacter_sp._S15_bc15__testmultiplegenomes.RAST.CDS.2269 | -
rxn08441_c0: myristoyl CoA hydrolase | H2O + Myristoyl-CoA → CoA + H+ + Myristic acid | cytosol_0 | 3.1.2.2 | Glutamicibacter_sp._S15_bc15__testmultiplegenomes.RAST.CDS.2736 or Glutamicibacter_sp._S15_bc15__testmultiplegenomes.RAST.CDS.1716 | -
rxn08839_c0: Lysophospholipase L2 (2-acylglycerophosphoethanolamine, n-C14:0) | H2O + 2-Acyl-sn-glycero-3-phosphoethanolamine tetradecanoyl ⇌ H+ + Glycerophosphoethanolamine + Myristic acid | cytosol_0 | 3.1.1.5 | Glutamicibacter_sp._S15_bc15__testmultiplegenomes.RAST.CDS.804 or Glutamicibacter_sp._S15_bc15__testmultiplegenomes.RAST.CDS.864 or Glutamicibacter_sp._S15_bc15__testmultiplegenomes.RAST.CDS.2433 | -
rxn08807_c0: Lysophospholipase L1 (2-acylglycerophosphoethanolamine, n-C16:1) (periplasm) | H2O + 1-Acyl-sn-glycero-3-phosphoethanolamine hexadec-9-enoyl ⇌ H+ + Glycerophosphoethanolamine + hexadecenoate | cytosol_0 | 3.1.1.5 | Glutamicibacter_sp._S15_bc15__testmultiplegenomes.RAST.CDS.804 or Glutamicibacter_sp._S15_bc15__testmultiplegenomes.RAST.CDS.864 or Glutamicibacter_sp._S15_bc15__testmultiplegenomes.RAST.CDS.2433 | -
rxn08838_c0: Lysophospholipase L2 (2-acylglycerophosphoethanolamine, n-C12:0) | H2O + 2-Acyl-sn-glycero-3-phosphoethanolamine dodecanoyl ⇌ H+ + Glycerophosphoethanolamine + ddca | cytosol_0 | 3.1.1.5 | Glutamicibacter_sp._S15_bc15__testmultiplegenomes.RAST.CDS.804 or Glutamicibacter_sp._S15_bc15__testmultiplegenomes.RAST.CDS.864 or Glutamicibacter_sp._S15_bc15__testmultiplegenomes.RAST.CDS.2433 | -
rxn08841_c0: Lysophospholipase L2 (2-acylglycerophosphoethanolamine, n-C16:0) | H2O + 2-Acyl-sn-glycero-3-phosphoethanolamine (n-C16:0) ⇌ H+ + Palmitate + Glycerophosphoethanolamine | cytosol_0 | 3.1.1.5 | Glutamicibacter_sp._S15_bc15__testmultiplegenomes.RAST.CDS.864 or Glutamicibacter_sp._S15_bc15__testmultiplegenomes.RAST.CDS.804 or Glutamicibacter_sp._S15_bc15__testmultiplegenomes.RAST.CDS.2433 | -
rxn08799_c0: Lysophospholipase L1 (2-acylglycerophosphotidate, n-C16:0) (periplasm) | H2O + 1-hexadecanoyl-sn-glycerol 3-phosphate ⇌ 2 H+ + Glycerol-3-phosphate + Palmitate | cytosol_0 | 3.1.1.5 | Glutamicibacter_sp._S15_bc15__testmultiplegenomes.RAST.CDS.2433 or Glutamicibacter_sp._S15_bc15__testmultiplegenomes.RAST.CDS.804 or Glutamicibacter_sp._S15_bc15__testmultiplegenomes.RAST.CDS.864 | -
rxn10262_c0: isopentadecanoyl-CDPdiacylglycerol:sn-glycerol-3-phosphate 3-phosphatidyltransferase | Glycerol-3-phosphate + CDP-1,2-diisopentadecanoylglycerol ⇌ CMP + Diisopentadecanoylphosphatidylglycerophosphate | cytosol_0 | 2.7.8.5 | Glutamicibacter_sp._S15_bc15__testmultiplegenomes.RAST.CDS.1749 | -
rxn08817_c0: Lysophospholipase L2 (2-acylglycerophosphotidate, n-C12:0) | H2O + 2-dodecanoyl-sn-glycerol 3-phosphate ⇌ 2 H+ + Glycerol-3-phosphate + ddca | cytosol_0 | 3.1.1.5 | Glutamicibacter_sp._S15_bc15__testmultiplegenomes.RAST.CDS.2433 or Glutamicibacter_sp._S15_bc15__testmultiplegenomes.RAST.CDS.864 or Glutamicibacter_sp._S15_bc15__testmultiplegenomes.RAST.CDS.804 | -
rxn08796_c0: Lysophospholipase L1 (2-acylglycerophosphotidate, n-C12:0) (periplasm) | H2O + 1-dodecanoyl-sn-glycerol 3-phosphate ⇌ H+ + Glycerol-3-phosphate + ddca | cytosol_0 | 3.1.1.5 | Glutamicibacter_sp._S15_bc15__testmultiplegenomes.RAST.CDS.2433 or Glutamicibacter_sp._S15_bc15__testmultiplegenomes.RAST.CDS.804 or Glutamicibacter_sp._S15_bc15__testmultiplegenomes.RAST.CDS.864 | -
rxn08823_c0: Lysophospholipase L2 (2-acylglycerophosphotidate, n-C18:1) | H2O + 2-octadec-11-enoyl-sn-glycerol 3-phosphate ⇌ 2 H+ + Glycerol-3-phosphate + octadecenoate | cytosol_0 | 3.1.1.5 | Glutamicibacter_sp._S15_bc15__testmultiplegenomes.RAST.CDS.2433 or Glutamicibacter_sp._S15_bc15__testmultiplegenomes.RAST.CDS.804 or Glutamicibacter_sp._S15_bc15__testmultiplegenomes.RAST.CDS.864 | -
rxn08802_c0: Lysophospholipase L1 (2-acylglycerophosphotidate, n-C18:1) (periplasm) | H2O + 1-octadec-11-enoyl-sn-glycerol 3-phosphate ⇌ 2 H+ + Glycerol-3-phosphate + octadecenoate | cytosol_0 | 3.1.1.5 | Glutamicibacter_sp._S15_bc15__testmultiplegenomes.RAST.CDS.2433 or Glutamicibacter_sp._S15_bc15__testmultiplegenomes.RAST.CDS.864 or Glutamicibacter_sp._S15_bc15__testmultiplegenomes.RAST.CDS.804 | -
rxn10263_c0: anteisopentadecanoyl-CDPdiacylglycerol:sn-glycerol-3-phosphate 3-phosphatidyltransferase | Glycerol-3-phosphate + CDP-1,2-dianteisopentadecanoylglycerol ⇌ CMP + Dianteisopentadecanoylphosphatidylglycerophosphate | cytosol_0 | 2.7.8.5 | Glutamicibacter_sp._S15_bc15__testmultiplegenomes.RAST.CDS.1749 | -
rxn09111_c0: Phosphatidylglycerol synthase (n-C16:0) | Glycerol-3-phosphate + CDP-1,2-dihexadecanoylglycerol ⇌ CMP + Phosphatidylglycerophosphate dihexadecanoyl | cytosol_0 | 2.7.8.5 | Glutamicibacter_sp._S15_bc15__testmultiplegenomes.RAST.CDS.1749 | -
rxn09114_c0: Phosphatidylglycerol synthase (n-C18:1) | Glycerol-3-phosphate + CDP-1,2-dioctadec-11-enoylglycerol ⇌ CMP + Phosphatidylglycerophosphate dioctadec-11-enoyl | cytosol_0 | 2.7.8.5 | Glutamicibacter_sp._S15_bc15__testmultiplegenomes.RAST.CDS.1749 | -
rxn08822_c0: Lysophospholipase L2 (2-acylglycerophosphotidate, n-C18:0) | H2O + 2-octadecanoyl-sn-glycerol 3-phosphate ⇌ 2 H+ + Glycerol-3-phosphate + ocdca | cytosol_0 | 3.1.1.5 | Glutamicibacter_sp._S15_bc15__testmultiplegenomes.RAST.CDS.804 or Glutamicibacter_sp._S15_bc15__testmultiplegenomes.RAST.CDS.864 or Glutamicibacter_sp._S15_bc15__testmultiplegenomes.RAST.CDS.2433 | -
rxn08801_c0: Lysophospholipase L1 (2-acylglycerophosphotidate, n-C18:0) (periplasm) | H2O + 1-octadecanoyl-sn-glycerol 3-phosphate ⇌ H+ + Glycerol-3-phosphate + ocdca | cytosol_0 | 3.1.1.5 | Glutamicibacter_sp._S15_bc15__testmultiplegenomes.RAST.CDS.864 or Glutamicibacter_sp._S15_bc15__testmultiplegenomes.RAST.CDS.804 or Glutamicibacter_sp._S15_bc15__testmultiplegenomes.RAST.CDS.2433 | -
rxn10264_c0: isohexadecanoyl-CDPdiacylglycerol:sn-glycerol-3-phosphate 3-phosphatidyltransferase | Glycerol-3-phosphate + CDP-1,2-diisohexadecanoylglycerol ⇌ CMP + Diisohexadecanoylphosphatidylglycerophosphate | cytosol_0 | 2.7.8.5 | Glutamicibacter_sp._S15_bc15__testmultiplegenomes.RAST.CDS.1749 | -
rxn08821_c0: Lysophospholipase L2 (2-acylglycerophosphotidate, n-C16:1) | H2O + 2-hexadec-9-enoyl-sn-glycerol 3-phosphate ⇌ 2 H+ + Glycerol-3-phosphate + hexadecenoate | cytosol_0 | 3.1.1.5 | Glutamicibacter_sp._S15_bc15__testmultiplegenomes.RAST.CDS.2433 or Glutamicibacter_sp._S15_bc15__testmultiplegenomes.RAST.CDS.804 or Glutamicibacter_sp._S15_bc15__testmultiplegenomes.RAST.CDS.864 | -
rxn08546_c0: glycerol-3-phosphate acyltransferase (C12:0) | Glycerol-3-phosphate + Dodecanoyl-ACP → ACP + 1-dodecanoyl-sn-glycerol 3-phosphate | cytosol_0 | 2.3.1.15 | Glutamicibacter_sp._S15_bc15__testmultiplegenomes.RAST.CDS.2268 or Glutamicibacter_sp._S15_bc15__testmultiplegenomes.RAST.CDS.2267 | -
rxn05459_c0: stearyl-ACP:[acyl-carrier-protein] transferase | CoA + H+ + Octodecanoyl-ACP ⇌ strcoa + ACP | cytosol_0 | 2.3.1.3 | Glutamicibacter_sp._S15_bc15__testmultiplegenomes.RAST.CDS.2269 | -
rxn08017_c0: acyl-[acyl-carrier-protein] synthetase  (n-C16:1) | ATP + ACP + hexadecenoate → PPi + AMP + 2 H+ + Hexadecenoyl-ACP | cytosol_0 | 6.2.1.20 | Glutamicibacter_sp._S15_bc15__testmultiplegenomes.RAST.CDS.2268 or Glutamicibacter_sp._S15_bc15__testmultiplegenomes.RAST.CDS.2267 | -
rxn08020_c0: laurate acyl carrier protein ligase | ATP + ddca + ACP → PPi + AMP + H+ + Dodecanoyl-ACP | cytosol_0 | 6.2.1.20 | Glutamicibacter_sp._S15_bc15__testmultiplegenomes.RAST.CDS.2268 or Glutamicibacter_sp._S15_bc15__testmultiplegenomes.RAST.CDS.2267 | -
rxn08015_c0: acyl-[acyl-carrier-protein] synthetase  (n-C14:1) | ATP + ACP + tetradecenoate → PPi + AMP + 2 H+ + Tetradecenoyl-ACP | cytosol_0 | 6.2.1.20 | Glutamicibacter_sp._S15_bc15__testmultiplegenomes.RAST.CDS.2268 or Glutamicibacter_sp._S15_bc15__testmultiplegenomes.RAST.CDS.2267 | -
rxn08548_c0: glycerol-3-phosphate acyltransferase (C14:1) | 2 H+ + Glycerol-3-phosphate + Tetradecenoyl-ACP → ACP + 1-tetradec-7-enoyl-sn-glycerol 3-phosphate | cytosol_0 | 2.3.1.15 | Glutamicibacter_sp._S15_bc15__testmultiplegenomes.RAST.CDS.2268 or Glutamicibacter_sp._S15_bc15__testmultiplegenomes.RAST.CDS.2267 | -
bio1: GramNegativeBiomass auto biomass | 0.00280616 Spermidine + 0.200831 L-Aspartate + 0.0761465 L-Cysteine + 0.00280616 Heme + 0.00280616 S-Adenosyl-L-methionine + 0.0250106 Bactoprenyl diphosphate + 0.00280616 K+ + 0.211073 L-Threonine + 0.0841036 CTP + 0.0125268 dATP + 0.00280616 Cl- + 0.0908319 UTP + 0.00280616 Pyridoxal phosphate + 0.0311453 phosphatidylethanolamine dioctadecanoyl + 0.246697 L-Arginine + 0.00280616 2-Demethylmenaquinone 8 + 0.00280616 Zn2+ + 0.0250106 Peptidoglycan polymer (n subunits) + 40.1102 ATP + 0.00280616 Mn2+ + 0.200831 L-Asparagine + 0.219088 L-Glutamine + 0.0311453 Stearoylcardiolipin (B. subtilis) + 0.127801 L-Methionine + 0.0792636 L-Histidine + 0.154519 L-Phenylalanine + 0.00280616 Menaquinone 8 + 0.00280616 fe3 + 0.00280616 NADP + 0.0472019 L-Tryptophan + 0.00280616 TPP + 0.179456 L-Serine + 0.352233 L-Valine + 0.00280616 Ca2+ + 0.00280616 CoA + 0.0250106 core oligosaccharide lipid A + 0.135407 GTP + 0.184355 L-Proline + 0.00280616 FMN + 0.427934 L-Alanine + 0.00280616 Co2+ + 0.0311453 Phosphatidylglycerol dioctadecanoyl + 0.00280616 10-Formyltetrahydrofolate + 0.00280616 UDP-N-acetylglucosamine + 0.00280616 GSH + 0.00280616 FAD + 0.00280616 Cu2+ + 0.00280616 5-Methyltetrahydrofolate + RNA transcription + 0.00280616 BIOT + 0.00280616 Fe2+ + 0.00280616 Siroheme + 0.375389 L-Leucine + 0.241799 L-Isoleucine + 0.50987 Glycine + 0.00280616 NAD + 0.00280616 Riboflavin + 0.219088 L-Glutamate + DNA replication + 0.120677 L-Tyrosine + 0.00280616 Sulfate + 0.00280616 Mg + 0.00280616 Calomide + 0.00280616 Putrescine + 0.0125268 TTP + 0.019511 dGTP + 0.019511 dCTP + 0.00280616 Ubiquinone-8 + 0.285438 L-Lysine + 0.00280616 Tetrahydrofolate + 35.5403 H2O + 0.00280616 ACP + Protein biosynthesis → 0.00280616 Dimethylbenzimidazole + 40 H+ + 0.484594 PPi + 0.00280616 Cobinamide + 0.00280616 apo-ACP + 0.0250106 Peptidoglycan polymer (n-1 subunits) + 39.9972 Phosphate + 40 ADP + Biomass | cytosol_0 | - | - | -
rxn10199_c0: Peptidoglycan subunit synthesis | Undecaprenyl-diphospho-N-acetylmuramoyl--N-acetylglucosamine-L-ala-D-glu-meso-2-6-diaminopimeloyl-D-ala-D-ala + Peptidoglycan polymer (n-1 subunits) ⇌ Bactoprenyl diphosphate + Peptidoglycan polymer (n subunits) | cytosol_0 | - | Glutamicibacter_sp._S15_bc15__testmultiplegenomes.RAST.CDS.3396 or Glutamicibacter_sp._S15_bc15__testmultiplegenomes.RAST.CDS.620 or Glutamicibacter_sp._S15_bc15__testmultiplegenomes.RAST.CDS.2251 | -
rxn08798_c0: Lysophospholipase L1 (2-acylglycerophosphotidate, n-C14:1) (periplasm) | H2O + 1-tetradec-7-enoyl-sn-glycerol 3-phosphate → 2 H+ + Glycerol-3-phosphate + tetradecenoate | cytosol_0 | 3.1.1.5 | Glutamicibacter_sp._S15_bc15__testmultiplegenomes.RAST.CDS.2433 or Glutamicibacter_sp._S15_bc15__testmultiplegenomes.RAST.CDS.804 or Glutamicibacter_sp._S15_bc15__testmultiplegenomes.RAST.CDS.864 | -
rxn09113_c0: Phosphatidylglycerol synthase (n-C18:0) | Glycerol-3-phosphate + CDP-1,2-dioctadecanoylglycerol ⇌ CMP + Phosphatidylglycerophosphate dioctadecanoyl | cytosol_0 | 2.7.8.5 | Glutamicibacter_sp._S15_bc15__testmultiplegenomes.RAST.CDS.1749 | -
rxn09106_c0: phosphatidylglycerol phosphate phosphatase (n-C18:0) | H2O + Phosphatidylglycerophosphate dioctadecanoyl → Phosphate + Phosphatidylglycerol dioctadecanoyl + H+ | cytosol_0 | 3.1.3.27 | unknown gene | -
rxn10336_c0: stearoyl-cardiolipin synthase | 2 Phosphatidylglycerol dioctadecanoyl → Stearoylcardiolipin (B. subtilis) + Glycerol | cytosol_0 | - | unknown gene | -
rxn08820_c0: Lysophospholipase L2 (2-acylglycerophosphotidate, n-C16:0) | H2O + 2-hexadecanoyl-sn-glycerol 3-phosphate ⇌ 2 H+ + Glycerol-3-phosphate + Palmitate | cytosol_0 | 3.1.1.5 | Glutamicibacter_sp._S15_bc15__testmultiplegenomes.RAST.CDS.2433 or Glutamicibacter_sp._S15_bc15__testmultiplegenomes.RAST.CDS.864 or Glutamicibacter_sp._S15_bc15__testmultiplegenomes.RAST.CDS.804 | -
rxn09110_c0: Phosphatidylglycerol synthase (n-C14:1) | Glycerol-3-phosphate + CDP-1,2-ditetradec-7-enoylglycerol ⇌ CMP + Phosphatidylglycerophosphate ditetradec-7-enoyl | cytosol_0 | 2.7.8.5 | Glutamicibacter_sp._S15_bc15__testmultiplegenomes.RAST.CDS.1749 | -
rxn08818_c0: Lysophospholipase L2 (2-acylglycerophosphotidate, n-C14:0) | H2O + 2-tetradecanoyl-sn-glycerol 3-phosphate ⇌ 2 H+ + Glycerol-3-phosphate + Myristic acid | cytosol_0 | 3.1.1.5 | Glutamicibacter_sp._S15_bc15__testmultiplegenomes.RAST.CDS.864 or Glutamicibacter_sp._S15_bc15__testmultiplegenomes.RAST.CDS.804 or Glutamicibacter_sp._S15_bc15__testmultiplegenomes.RAST.CDS.2433 | -
rxn08668_c0: Glycerophosphodiester phosphodiesterase (Glycerophosphoserine) | H2O + Glycerophosphoserine ⇌ L-Serine + H+ + Glycerol-3-phosphate | cytosol_0 | 3.1.4.46 | Glutamicibacter_sp._S15_bc15__testmultiplegenomes.RAST.CDS.183 or Glutamicibacter_sp._S15_bc15__testmultiplegenomes.RAST.CDS.182 or Glutamicibacter_sp._S15_bc15__testmultiplegenomes.RAST.CDS.555 or Glutamicibacter_sp._S15_bc15__testmultiplegenomes.RAST.CDS.1002 or Glutamicibacter_sp._S15_bc15__testmultiplegenomes.RAST.CDS.684 | -
rxn00953_c0: L-Serine hydro-lyase (adding homocysteine) | L-Serine + Homocysteine ⇌ H2O + Cystathionine | cytosol_0 | 4.2.1.22 | Glutamicibacter_sp._S15_bc15__testmultiplegenomes.RAST.CDS.3288 | -
rxn01816_c0: O-Succinyl-L-homoserine succinate-lyase (adding cysteine) | Succinate + H+ + Cystathionine ⇌ L-Cysteine + O-Succinyl-L-homoserine | cytosol_0 | 2.5.1.48 | Glutamicibacter_sp._S15_bc15__testmultiplegenomes.RAST.CDS.1053 | -
rxn12844_c0: Gly-Cys aminopeptidase | H2O + Gly-Cys ⇌ Glycine + L-Cysteine | cytosol_0 | 3.4.11.2 | (Glutamicibacter_sp._S15_bc15__testmultiplegenomes.RAST.CDS.3211 or Glutamicibacter_sp._S15_bc15__testmultiplegenomes.RAST.CDS.1568 or Glutamicibacter_sp._S15_bc15__testmultiplegenomes.RAST.CDS.2935) or (Glutamicibacter_sp._S15_bc15__testmultiplegenomes.RAST.CDS.2340 or Glutamicibacter_sp._S15_bc15__testmultiplegenomes.RAST.CDS.2732 or Glutamicibacter_sp._S15_bc15__testmultiplegenomes.RAST.CDS.2341) or (Glutamicibacter_sp._S15_bc15__testmultiplegenomes.RAST.CDS.2915 or Glutamicibacter_sp._S15_bc15__testmultiplegenomes.RAST.CDS.2914) | -
rxn12637_c0: aminopeptidase | H2O + gly-asp-L ⇌ Glycine + L-Aspartate | cytosol_0 | 3.4.13.18 | (Glutamicibacter_sp._S15_bc15__testmultiplegenomes.RAST.CDS.3211 or Glutamicibacter_sp._S15_bc15__testmultiplegenomes.RAST.CDS.2935 or Glutamicibacter_sp._S15_bc15__testmultiplegenomes.RAST.CDS.1568) or (Glutamicibacter_sp._S15_bc15__testmultiplegenomes.RAST.CDS.2340 or Glutamicibacter_sp._S15_bc15__testmultiplegenomes.RAST.CDS.2732 or Glutamicibacter_sp._S15_bc15__testmultiplegenomes.RAST.CDS.2341) or (Glutamicibacter_sp._S15_bc15__testmultiplegenomes.RAST.CDS.2915 or Glutamicibacter_sp._S15_bc15__testmultiplegenomes.RAST.CDS.2914) | -
rxn12846_c0: Gly-Phe aminopeptidase | H2O + Gly-Phe ⇌ Glycine + L-Phenylalanine | cytosol_0 | 3.4.11.2 | (Glutamicibacter_sp._S15_bc15__testmultiplegenomes.RAST.CDS.3211 or Glutamicibacter_sp._S15_bc15__testmultiplegenomes.RAST.CDS.1568 or Glutamicibacter_sp._S15_bc15__testmultiplegenomes.RAST.CDS.2935) or (Glutamicibacter_sp._S15_bc15__testmultiplegenomes.RAST.CDS.2340 or Glutamicibacter_sp._S15_bc15__testmultiplegenomes.RAST.CDS.2732 or Glutamicibacter_sp._S15_bc15__testmultiplegenomes.RAST.CDS.2341) or (Glutamicibacter_sp._S15_bc15__testmultiplegenomes.RAST.CDS.2914 or Glutamicibacter_sp._S15_bc15__testmultiplegenomes.RAST.CDS.2915) | -
rxn12641_c0: aminopeptidase | H2O + L-alanylglycine ⇌ Glycine + L-Alanine | cytosol_0 | 3.4.13.18 | (Glutamicibacter_sp._S15_bc15__testmultiplegenomes.RAST.CDS.3211 or Glutamicibacter_sp._S15_bc15__testmultiplegenomes.RAST.CDS.2935 or Glutamicibacter_sp._S15_bc15__testmultiplegenomes.RAST.CDS.1568) or (Glutamicibacter_sp._S15_bc15__testmultiplegenomes.RAST.CDS.2341 or Glutamicibacter_sp._S15_bc15__testmultiplegenomes.RAST.CDS.2732 or Glutamicibacter_sp._S15_bc15__testmultiplegenomes.RAST.CDS.2340) or (Glutamicibacter_sp._S15_bc15__testmultiplegenomes.RAST.CDS.2914 or Glutamicibacter_sp._S15_bc15__testmultiplegenomes.RAST.CDS.2915) | -
rxn12847_c0: Gly-Try aminopeptidase | H2O + Gly-Tyr ⇌ Glycine + L-Tyrosine | cytosol_0 | 3.4.11.2 | (Glutamicibacter_sp._S15_bc15__testmultiplegenomes.RAST.CDS.3211 or Glutamicibacter_sp._S15_bc15__testmultiplegenomes.RAST.CDS.1568 or Glutamicibacter_sp._S15_bc15__testmultiplegenomes.RAST.CDS.2935) or (Glutamicibacter_sp._S15_bc15__testmultiplegenomes.RAST.CDS.2340 or Glutamicibacter_sp._S15_bc15__testmultiplegenomes.RAST.CDS.2341 or Glutamicibacter_sp._S15_bc15__testmultiplegenomes.RAST.CDS.2732) or (Glutamicibacter_sp._S15_bc15__testmultiplegenomes.RAST.CDS.2914 or Glutamicibacter_sp._S15_bc15__testmultiplegenomes.RAST.CDS.2915) | -
rxn12646_c0: aminopeptidase | H2O + Gly-Gln ⇌ Glycine + L-Glutamine | cytosol_0 | 3.4.13.18 | (Glutamicibacter_sp._S15_bc15__testmultiplegenomes.RAST.CDS.3211 or Glutamicibacter_sp._S15_bc15__testmultiplegenomes.RAST.CDS.1568 or Glutamicibacter_sp._S15_bc15__testmultiplegenomes.RAST.CDS.2935) or (Glutamicibacter_sp._S15_bc15__testmultiplegenomes.RAST.CDS.2732 or Glutamicibacter_sp._S15_bc15__testmultiplegenomes.RAST.CDS.2341 or Glutamicibacter_sp._S15_bc15__testmultiplegenomes.RAST.CDS.2340) or (Glutamicibacter_sp._S15_bc15__testmultiplegenomes.RAST.CDS.2915 or Glutamicibacter_sp._S15_bc15__testmultiplegenomes.RAST.CDS.2914) | -
rxn12634_c0: methionyl aminopeptidase | H2O + gly-glu-L ⇌ L-Glutamate + Glycine | cytosol_0 | - | (Glutamicibacter_sp._S15_bc15__testmultiplegenomes.RAST.CDS.2935 or Glutamicibacter_sp._S15_bc15__testmultiplegenomes.RAST.CDS.1568 or Glutamicibacter_sp._S15_bc15__testmultiplegenomes.RAST.CDS.3211) or (Glutamicibacter_sp._S15_bc15__testmultiplegenomes.RAST.CDS.2341 or Glutamicibacter_sp._S15_bc15__testmultiplegenomes.RAST.CDS.2732 or Glutamicibacter_sp._S15_bc15__testmultiplegenomes.RAST.CDS.2340) or (Glutamicibacter_sp._S15_bc15__testmultiplegenomes.RAST.CDS.2914 or Glutamicibacter_sp._S15_bc15__testmultiplegenomes.RAST.CDS.2915) | -
rxn01210_c0: 10-Formyltetrahydrofolate:L-glutamate ligase (ADP-forming) | ATP + L-Glutamate + 10-Formyltetrahydrofolate → ADP + Phosphate + H+ + 10-Formyl-THF-L-glutamate | cytosol_0 | 6.3.2.12, 6.3.2.17 | Glutamicibacter_sp._S15_bc15__testmultiplegenomes.RAST.CDS.2697 and Glutamicibacter_sp._S15_bc15__testmultiplegenomes.RAST.CDS.2697 | -
rxn12640_c0: methionyl aminopeptidase | H2O + ala-L-glu-L ⇌ L-Glutamate + L-Alanine | cytosol_0 | - | (Glutamicibacter_sp._S15_bc15__testmultiplegenomes.RAST.CDS.1568 or Glutamicibacter_sp._S15_bc15__testmultiplegenomes.RAST.CDS.2935 or Glutamicibacter_sp._S15_bc15__testmultiplegenomes.RAST.CDS.3211) or (Glutamicibacter_sp._S15_bc15__testmultiplegenomes.RAST.CDS.2340 or Glutamicibacter_sp._S15_bc15__testmultiplegenomes.RAST.CDS.2341 or Glutamicibacter_sp._S15_bc15__testmultiplegenomes.RAST.CDS.2732) or (Glutamicibacter_sp._S15_bc15__testmultiplegenomes.RAST.CDS.2914 or Glutamicibacter_sp._S15_bc15__testmultiplegenomes.RAST.CDS.2915) | -
rxn02792_c0: gamma glutamyltranspeptidase family protein | L-Glutamate + H+ + L-3-Cyanoalanine → H2O + CO2 + gamma-Glutamyl-3-aminopropiononitrile | cytosol_0 | 2.3.2.2 | Glutamicibacter_sp._S15_bc15__testmultiplegenomes.RAST.CDS.790 or Glutamicibacter_sp._S15_bc15__testmultiplegenomes.RAST.CDS.789 | -
rxn12644_c0: methionyl aminopeptidase | H2O + ala-L-Thr-L ⇌ L-Alanine + L-Threonine | cytosol_0 | - | (Glutamicibacter_sp._S15_bc15__testmultiplegenomes.RAST.CDS.3211 or Glutamicibacter_sp._S15_bc15__testmultiplegenomes.RAST.CDS.1568 or Glutamicibacter_sp._S15_bc15__testmultiplegenomes.RAST.CDS.2935) or (Glutamicibacter_sp._S15_bc15__testmultiplegenomes.RAST.CDS.2341 or Glutamicibacter_sp._S15_bc15__testmultiplegenomes.RAST.CDS.2732 or Glutamicibacter_sp._S15_bc15__testmultiplegenomes.RAST.CDS.2340) or (Glutamicibacter_sp._S15_bc15__testmultiplegenomes.RAST.CDS.2915 or Glutamicibacter_sp._S15_bc15__testmultiplegenomes.RAST.CDS.2914) | -
rxn12639_c0: aminopeptidase | H2O + Ala-Gln ⇌ L-Alanine + L-Glutamine | cytosol_0 | 3.4.13.18 | (Glutamicibacter_sp._S15_bc15__testmultiplegenomes.RAST.CDS.1568 or Glutamicibacter_sp._S15_bc15__testmultiplegenomes.RAST.CDS.2935 or Glutamicibacter_sp._S15_bc15__testmultiplegenomes.RAST.CDS.3211) or (Glutamicibacter_sp._S15_bc15__testmultiplegenomes.RAST.CDS.2340 or Glutamicibacter_sp._S15_bc15__testmultiplegenomes.RAST.CDS.2732 or Glutamicibacter_sp._S15_bc15__testmultiplegenomes.RAST.CDS.2341) or (Glutamicibacter_sp._S15_bc15__testmultiplegenomes.RAST.CDS.2914 or Glutamicibacter_sp._S15_bc15__testmultiplegenomes.RAST.CDS.2915) | -
rxn12633_c0: aminopeptidase | H2O + ala-L-asp-L ⇌ L-Alanine + L-Aspartate | cytosol_0 | 3.4.13.18 | (Glutamicibacter_sp._S15_bc15__testmultiplegenomes.RAST.CDS.1568 or Glutamicibacter_sp._S15_bc15__testmultiplegenomes.RAST.CDS.2935 or Glutamicibacter_sp._S15_bc15__testmultiplegenomes.RAST.CDS.3211) or (Glutamicibacter_sp._S15_bc15__testmultiplegenomes.RAST.CDS.2340 or Glutamicibacter_sp._S15_bc15__testmultiplegenomes.RAST.CDS.2732 or Glutamicibacter_sp._S15_bc15__testmultiplegenomes.RAST.CDS.2341) or (Glutamicibacter_sp._S15_bc15__testmultiplegenomes.RAST.CDS.2914 or Glutamicibacter_sp._S15_bc15__testmultiplegenomes.RAST.CDS.2915) | -
rxn12642_c0: aminopeptidase | H2O + Ala-His ⇌ L-Alanine + L-Histidine | cytosol_0 | 3.4.13.18 | (Glutamicibacter_sp._S15_bc15__testmultiplegenomes.RAST.CDS.3211 or Glutamicibacter_sp._S15_bc15__testmultiplegenomes.RAST.CDS.1568 or Glutamicibacter_sp._S15_bc15__testmultiplegenomes.RAST.CDS.2935) or (Glutamicibacter_sp._S15_bc15__testmultiplegenomes.RAST.CDS.2341 or Glutamicibacter_sp._S15_bc15__testmultiplegenomes.RAST.CDS.2732 or Glutamicibacter_sp._S15_bc15__testmultiplegenomes.RAST.CDS.2340) or (Glutamicibacter_sp._S15_bc15__testmultiplegenomes.RAST.CDS.2914 or Glutamicibacter_sp._S15_bc15__testmultiplegenomes.RAST.CDS.2915) | -
rxn12636_c0: methionyl aminopeptidase | H2O + H+ + met-L-ala-L ⇌ L-Alanine + L-Methionine | cytosol_0 | - | (Glutamicibacter_sp._S15_bc15__testmultiplegenomes.RAST.CDS.3211 or Glutamicibacter_sp._S15_bc15__testmultiplegenomes.RAST.CDS.2935 or Glutamicibacter_sp._S15_bc15__testmultiplegenomes.RAST.CDS.1568) or (Glutamicibacter_sp._S15_bc15__testmultiplegenomes.RAST.CDS.2340 or Glutamicibacter_sp._S15_bc15__testmultiplegenomes.RAST.CDS.2341 or Glutamicibacter_sp._S15_bc15__testmultiplegenomes.RAST.CDS.2732) or (Glutamicibacter_sp._S15_bc15__testmultiplegenomes.RAST.CDS.2915 or Glutamicibacter_sp._S15_bc15__testmultiplegenomes.RAST.CDS.2914) | -
rxn12635_c0: aminopeptidase | H2O + Gly-Met ⇌ Glycine + L-Methionine | cytosol_0 | 3.4.13.18 | (Glutamicibacter_sp._S15_bc15__testmultiplegenomes.RAST.CDS.3211 or Glutamicibacter_sp._S15_bc15__testmultiplegenomes.RAST.CDS.2935 or Glutamicibacter_sp._S15_bc15__testmultiplegenomes.RAST.CDS.1568) or (Glutamicibacter_sp._S15_bc15__testmultiplegenomes.RAST.CDS.2340 or Glutamicibacter_sp._S15_bc15__testmultiplegenomes.RAST.CDS.2732 or Glutamicibacter_sp._S15_bc15__testmultiplegenomes.RAST.CDS.2341) or (Glutamicibacter_sp._S15_bc15__testmultiplegenomes.RAST.CDS.2914 or Glutamicibacter_sp._S15_bc15__testmultiplegenomes.RAST.CDS.2915) | -